phaeogem Schizocladia ischiensis: 4-amino-2-methyl-5-diphosphomethylpyrimidine biosynthesis II
Organism: Schizocladia ischiensis
5 reactions and 9 genes.

- ATP + pyridoxine -> H+ + ADP + pyridoxine 5'-phosphate in the cytosol. ATP:pyridoxal 5'-phosphotransferase, encoded by S_ischiensis_contig69_17809_1.
- dioxygen + pyridoxine 5'-phosphate -> hydrogen peroxide + pyridoxal 5'-phosphate in the cytosol. Pyridoxine 5-phosphate:oxygen oxidoreductase (deaminating), encoded by (S_ischiensis_contig6_16641_1) or (S_ischiensis_contig22_6748_1) or (S_ischiensis_contig3_9027_1) or (S_ischiensis_contig100_1685_1) or (S_ischiensis_contig22_6748_1 and S_ischiensis_contig6_16641_1).
- NADP+ + pyridoxine <-> H+ + NADPH + pyridoxal in the cytosol. Pyridoxine:NADP+ 4-oxidoreductase, encoded by (S_ischiensis_contig3_9167_1) or (S_ischiensis_contig50_14638_1).
- pyridoxal + ATP -> pyridoxal 5'-phosphate + H+ + ADP in the cytosol. ATP:pyridoxal 5'-phosphotransferase, encoded by S_ischiensis_contig69_17809_1.
- 4-amino-2-methyl-5-(phosphooxymethyl)pyrimidine + ATP -> 4-amino-2-methyl-5-(diphosphooxymethyl)pyrimidine + ADP in the cytosol. ATP:4-amino-2-methyl-5-phosphomethylpyrimidine phosphotransferase, encoded by (S_ischiensis_contig8_19758_1) or (S_ischiensis_contig25_7899_1).

Genes: S_ischiensis_contig69_17809_1, S_ischiensis_contig6_16641_1, S_ischiensis_contig22_6748_1, S_ischiensis_contig3_9027_1, S_ischiensis_contig100_1685_1, S_ischiensis_contig3_9167_1, S_ischiensis_contig50_14638_1, S_ischiensis_contig8_19758_1, S_ischiensis_contig25_7899_1